Path2Models BMID000000140942: Sesquiterpenoid and triterpenoid biosynthesis
Organism: Ostreococcus tauri
3 reactions and 2 genes.
The model assigns no subsystems; reactions are grouped by the KEGG pathway of their KEGG reaction, so a group may be only a fragment of its pathway. Arrows are two-way because the pipeline did not curate directions.

reaction | equation | compartment | EC | gene rule | PMID
farnesyl-diphosphate:farnesyl-diphosphate farnesyltransferase | 2 Farnesyl diphosphate <=> diphosphate(3-) + presqualene diphosphate | intracellular | 2.5.1.-, 2.5.1.103, 2.5.1.21, 2.5.1.96 | OT_ostta04g02080 | -
presqualene-diphosphate diphosphate-lyase (reducing, squalene-forming) | H(+) + presqualene diphosphate + NADPH <=> diphosphate(3-) + squalene + NADP(+) | intracellular | 1.3.1.-, 1.3.1.96, 2.5.1.21 | OT_ostta04g02080 | -
squalene,NADPH:oxygen oxidoreductase (2,3-epoxidizing) | H(+) + squalene + dioxygen + NADPH <=> (S)-2,3-epoxysqualene + H2O + NADP(+) | intracellular | 1.14.13.132, 1.14.99.7 | OT_ostta08g03180 | -